Set: KEGG_D-THREO-ALDOSE_1-DEHYDROGENASE
Species: Populus trichocarpa
Database: PlantGSEA
Description: D-threo-aldose 1-dehydrogenase

Genes (2):
- Potri.001G287100
- Potri.009G081300
